Organism: Pseudideonella sakaiensis. Proteins placed by automatic annotation (unreviewed entries).

Member: phosphogluconate dehydratase (EC 4.2.1.12). Genes: edd (ISF6_2448, A0A0K8P1W0)
  6-phospho-D-gluconate = 2-dehydro-3-deoxy-6-phospho-D-gluconate + H2O [RHEA:17277]

Pathway: Entner-Doudoroff pathway (carbohydrate metabolism) in Pseudideonella sakaiensis.
